Pathway: Pentose and glucuronate interconversions - Apis laboriosa (Himalayan honeybee)
KEGG pathway alab00040
Organism: Apis laboriosa (Himalayan honeybee) (Eukaryotes > Animals > Insects > Hymenoptera)
Genes are placed on KEGG's reference pathway by orthology. The organism may not use every step.
Class: Metabolism > Carbohydrate metabolism

## Glucuronate pathway (uronate pathway) (module M00014, complete in this genome)
(1) UDP-glucose <=> UDP-glucuronate. UDP-glucose + H2O + 2 NAD+ <=> UDP-glucuronate + 2 NADH + 2 H+ (R00286, EC 1.1.1.22). Catalysed by UDPglucose 6-dehydrogenase: sgl (122718696).
(2) UDP-glucuronate <=> beta-D-Glucuronoside. UDP-glucuronate + ROH <=> UDP + beta-D-Glucuronoside (R01383, EC 2.4.1.17). Catalysed by glucuronosyltransferase: 122715970, 122716461, 122716484, 122716781, 122710818, 122720016, 122721137, 122721150, 122719709.
(3) beta-D-Glucuronoside => D-Glucuronate. H2O + beta-D-Glucuronoside <=> D-Glucuronate + Alcohol (R01478, EC 3.2.1.31). Catalysed by beta-glucuronidase: 122717361.
(4) D-Glucuronate <=> L-Gulonate. L-Gulonate + NADP+ <=> D-Glucuronate + NADPH + H+ (R01481, EC 1.1.1.2). Catalysed by alcohol dehydrogenase (NADP+): 122715285, 122720086.
(5) L-Gulonate <=> 3-Dehydro-L-gulonate. L-Gulonate + NAD+ <=> 3-Dehydro-L-gulonate + NADH + H+ (R02640, EC 1.1.1.45). Catalysed by L-gulonate 3-dehydrogenase: Had1 (122710384).
(6) 3-Dehydro-L-gulonate <=> L-Xylulose. Reaction R01905. No gene is listed for this step.
(7) L-Xylulose <=> Xylitol. Xylitol + NADP+ <=> L-Xylulose + NADPH + H+ (R01904, EC 1.1.1.10). Catalysed by L-xylulose reductase: 122710607.
(8) Xylitol <=> D-Xylulose. Xylitol + NAD+ <=> D-Xylulose + NADH + H+ (R01896, EC 1.1.1.14). Catalysed by L-iditol 2-dehydrogenase: 122718957.
(9) D-Xylulose <=> D-Xylulose 5-phosphate. ATP + D-Xylulose <=> ADP + D-Xylulose 5-phosphate (R01639, EC 2.7.1.17). Catalysed by xylulokinase: 122719721.

## Further reactions
- D-Glucose 1-phosphate => UDP-glucose. UTP + D-Glucose 1-phosphate <=> Diphosphate + UDP-glucose (R00289, EC 2.7.7.9). Catalysed by UTP--glucose-1-phosphate uridylyltransferase: UGP (122716956).
- Xylitol <=> D-Xylose. Xylitol + NADP+ <=> D-Xylose + NADPH + H+ (R01431, EC 1.1.1.21). Catalysed by aldehyde reductase: 122713939, 122714012.
- D-Xylose => D-Xylonolactone. D-Xylose + NADP+ <=> D-Xylonolactone + NADPH + H+ (R01430, EC 1.1.1.179). Catalysed by dihydrodiol dehydrogenase / D-xylose 1-dehydrogenase (NADP): 122714576.
- D-Ribulose 5-phosphate <=> D-Xylulose 5-phosphate (R01529, EC 5.1.3.1). Catalysed by ribulose-phosphate 3-epimerase: Rpe (122719646).
- D-Ribulose <=> D-Ribulose 5-phosphate. ATP + D-Ribulose <=> ADP + D-Ribulose 5-phosphate (R01526, EC 2.7.1.47). Catalysed by D-ribulokinase: 122714825.
- L-Arabitol <=> L-Arabinose. L-Arabitol + NAD+ <=> L-Arabinose + NADH + H+ (R01758, EC 1.1.1.21). Catalysed by aldehyde reductase: 122713939, 122714012.
- L-Arabitol <=> L-Arabinose. L-Arabitol + NADP+ <=> L-Arabinose + NADPH + H+ (R01759, EC 1.1.1.21). Catalysed by aldehyde reductase: 122713939, 122714012.

## Modules complete in this genome
- Glucuronate pathway (uronate pathway) (M00014)
